Organism: Qipengyuania oceanensis. Proteins placed by automatic annotation (unreviewed entries).

Sub-pathway: biotin from 7,8-diaminononanoate
Step 2 of 2: biotin synthase (EC 2.8.1.6). Genes: bioB (GRI48_00430, A0A844YBX2)
  (4R,5S)-dethiobiotin + (sulfur carrier)-SH + 2 reduced [2Fe-2S]-[ferredoxin] + 2 S-adenosyl-L-methionine = (sulfur carrier)-H + biotin + 2 5'-deoxyadenosine + 2 L-methionine + 2 oxidized [2Fe-2S]-[ferredoxin] [RHEA:22060]

Pathway: biotin biosynthesis (cofactor biosynthesis) in Qipengyuania oceanensis.
